RNA biosynthesis > RNA polymerase I-dependent transcription
Lonicera japonica, MapMan bin assignment (PLAZA 5.0)

Identifier: 15.2
Parent bin: RNA biosynthesis
Child terms with annotated genes: RNA biosynthesis > RNA polymerase I-dependent transcription > basal transcription factor (TFIa/RRN3) (1); RNA biosynthesis > RNA polymerase I-dependent transcription > transcription initiation factor (BRP1) (1); RNA biosynthesis > RNA polymerase I-dependent transcription > transcription initiation factor (CCG/MEE12) (1); RNA biosynthesis > RNA polymerase I-dependent transcription > CCG-interacting transcriptional regulator (CBP) (1); RNA biosynthesis > RNA polymerase I-dependent transcription > TFIf basal transcription factor heterodimer (1); RNA biosynthesis > RNA polymerase I-dependent transcription > transcription termination factor (TTF1) (2)

RNA biosynthesis > RNA polymerase I-dependent transcription > basal transcription factor (TFIa/RRN3) (1):
- Lj2C504G7

RNA biosynthesis > RNA polymerase I-dependent transcription > transcription initiation factor (BRP1) (1):
- Lj4A199T79

RNA biosynthesis > RNA polymerase I-dependent transcription > transcription initiation factor (CCG/MEE12) (1):
Lj8A318G47

RNA biosynthesis > RNA polymerase I-dependent transcription > CCG-interacting transcriptional regulator (CBP) (1):
Lj9A364T65

RNA biosynthesis > RNA polymerase I-dependent transcription > TFIf basal transcription factor heterodimer (1):
Lj5A40G74

RNA biosynthesis > RNA polymerase I-dependent transcription > transcription termination factor (TTF1) (2):
- Lj4C665T1
- Lj4C675G2
